Biosynthesis of vancomycin group antibiotics - Chitinibacter mangrovi
KEGG pathway cmav01055
Organism: Chitinibacter mangrovi (Prokaryotes > Bacteria > Betaproteobacteria > Chitinibacter)
The steps and any description are KEGG's general ones. This genome's genes are matched to them by orthology.
Only part of this genome's gene assignments is listed here.
Class: Metabolism > Metabolism of terpenoids and polyketides

Reactions
dTDP-glucose => dTDP-4-oxo-6-deoxy-D-glucose. dTDP-glucose <=> dTDP-4-oxo-6-deoxy-D-glucose + H2O (R06513, EC 4.2.1.46). Catalysed by dTDP-glucose 4,6-dehydratase: rfbB (ABHF33_14485).
